Nicotinate and nicotinamide metabolism in unclassified Mailhella (metagenomic species pangenome msp_1087)
Subsystem of Gut microbiome atlas model msp_1087, a genome-scale metabolic model of unclassified Mailhella (metagenomic species pangenome msp_1087). It holds 11 reactions.
The model file names no subsystems; reactions are grouped by the subsystem or pathway that their identifiers have in BiGG, VMH, KEGG or MetaCyc, so a group may be only a fragment of its pathway.

1. NAD+ phosphohydrolase, EC 3.6.1.22, 3.6.1.9
   H2O + NAD -> AMP + Nicotinamide ribonucleotide  (cytosol)

2. ATP:nicotinamide-nucleotide adenylyltransferase, EC 2.7.7.1, 2.7.7.18
   ATP + Nicotinamide ribonucleotide <-> NAD + PPi  (cytosol)

3. Nicotinamide ribonucleotide phosphohydrolase, EC 3.1.3.5
   H2O + Nicotinamide ribonucleotide -> Phosphate + H+ + N-Ribosylnicotinamide  (cytosol)

4. L-aspartate oxidase, EC 1.4.3.16
   O2 + L-Aspartate -> H2O2 + H+ + Iminoaspartate  (cytosol)

5. quinolinate synthase, EC 2.5.1.72
   Glycerone-phosphate + Iminoaspartate -> 2 H2O + Phosphate + H+ + Quinolinate  (cytosol)

6. Nicotinate-nucleotide:pyrophosphate phosphoribosyltransferase, EC 2.4.2.19
   CO2 + PPi + Nicotinate ribonucleotide <-> 2 H+ + PRPP + Quinolinate  (cytosol)

7. NAD+ glycohydrolase, EC 3.2.2.5, 3.2.2.6
   H2O + NAD <-> Nicotinamide + ADPribose  (cytosol)

8. Deamido-NAD+:L-glutamine amido-ligase (AMP-forming), EC 6.3.5.1
   H2O + ATP + L-Glutamine + Deamido-NAD -> NAD + PPi + AMP + L-Glutamate  (cytosol)

9. Deamino-NAD+ nucleotidohydrolase, EC 3.6.1.9, 3.6.1.22
   H2O + Deamido-NAD -> AMP + Nicotinate ribonucleotide  (cytosol)

10. ATP:nicotinamide-nucleotide adenylyltransferase, EC 2.7.7.1, 2.7.7.18
   ATP + Nicotinate ribonucleotide <-> PPi + Deamido-NAD  (cytosol)

11. Nicotinate D-ribonucleotide phosphohydrolase, EC 3.1.3.5
   H2O + Nicotinate ribonucleotide -> Phosphate + H+ + Nicotinate D-ribonucleoside  (cytosol)